UMP biosynthesis via de novo pathway in Phoenix dactylifera

Class: Pyrimidine metabolism. Proteins placed by automatic annotation (unreviewed entries).

Sub-pathway: (S)-dihydroorotate from bicarbonate
Step 1 of 3: carbamoyl-phosphate synthase (ammonia) (EC 6.3.4.16). Genes: LOC103696155 (A0A8B7BGG0), LOC103719494 (A0A8B9AUW8)
  hydrogencarbonate + NH4(+) + 2 ATP = carbamoyl phosphate + 2 ADP + phosphate + 2 H(+) [RHEA:18029]
Step 2 of 3: aspartate carbamoyltransferase (EC 2.1.3.2). Genes: LOC103707101 (A0A8B9AE28), LOC103718403 (A0A8B9AEN3)
  carbamoyl phosphate + L-aspartate = N-carbamoyl-L-aspartate + phosphate + H(+) [RHEA:20013]
Step 3 of 3: dihydroorotase (EC 3.5.2.3). Genes: LOC103708938 (A0A8B7C5N8), LOC120103756 (A0A8B9AL47)
  (S)-dihydroorotate + H2O = N-carbamoyl-L-aspartate + H(+) [RHEA:24296]

Sub-pathway: orotate from (S)-dihydroorotate (quinone route)
Step 1 of 1: dihydroorotate dehydrogenase (quinone) (EC 1.3.5.2). Genes: LOC103716677 (A0A8B7CNU7), LOC103722224 (A0A8B7D0U8)
  (S)-dihydroorotate + a quinone = orotate + a quinol [RHEA:30187]

Sub-pathway: UMP from orotate
Step 2 of 2: orotidine-5'-phosphate decarboxylase (EC 4.1.1.23); orotate phosphoribosyltransferase (EC 2.4.2.10). Genes: LOC103695627 (A0A8B8ZI27)
  orotidine 5'-phosphate + H(+) = UMP + CO2 [RHEA:11596]
  orotidine 5'-phosphate + diphosphate = orotate + 5-phospho-alpha-D-ribose 1-diphosphate [RHEA:10380]

Not placed at a step:
Other members. Genes: LOC103695627 (A0A8B8ZN96)
